Pathway: Valine, leucine and isoleucine degradation - Aedes aegypti (yellow fever mosquito)
KEGG pathway aag00280
Organism: Aedes aegypti (yellow fever mosquito) (Eukaryotes > Animals > Insects > Diptera)
Derived from the reference map by orthology, which does not show that the pathway is active here.
Class: Metabolism > Amino acid metabolism

[Leucine degradation, leucine => acetoacetate + acetyl-CoA (module M00036, complete in this genome)]
Step 1: L-Leucine <=> 4-Methyl-2-oxopentanoate. L-Leucine + 2-Oxoglutarate <=> 4-Methyl-2-oxopentanoate + L-Glutamate (R01090, EC 2.6.1.42). Catalysed by branched-chain amino acid aminotransferase: Bcat (5569753).
Step 2: 4-Methyl-2-oxopentanoate + Enzyme N6-(lipoyl)lysine => [Dihydrolipoyllysine-residue (2-methylpropanoyl)transferase] S-(3-methylbutanoyl)dihydrolipoyllysine. 4-Methyl-2-oxopentanoate + Thiamin diphosphate <=> 3-Methyl-1-hydroxybutyl-ThPP + CO2 (R07601, EC 1.2.4.4). Catalysed by 2-oxoisovalerate dehydrogenase E1 component subunit alpha: BckdhA (5570559); 2-oxoisovalerate dehydrogenase E1 component subunit beta: BckdhB (23687479). Then: 3-Methyl-1-hydroxybutyl-ThPP + Enzyme N6-(lipoyl)lysine <=> [Dihydrolipoyllysine-residue (2-methylpropanoyl)transferase] S-(3-methylbutanoyl)dihydrolipoyllysine + Thiamin diphosphate (R07602, EC 1.2.4.4). Catalysed by 2-oxoisovalerate dehydrogenase E1 component subunit alpha: BckdhA; 2-oxoisovalerate dehydrogenase E1 component subunit beta: BckdhB.
Step 3: [Dihydrolipoyllysine-residue (2-methylpropanoyl)transferase] S-(3-methylbutanoyl)dihydrolipoyllysine => 3-Methylbutanoyl-CoA + Enzyme N6-(dihydrolipoyl)lysine. 3-Methylbutanoyl-CoA + Enzyme N6-(dihydrolipoyl)lysine <=> CoA + [Dihydrolipoyllysine-residue (2-methylpropanoyl)transferase] S-(3-methylbutanoyl)dihydrolipoyllysine (R04097, EC 2.3.1.168). Catalysed by 2-oxoisovalerate dehydrogenase E2 component (dihydrolipoyl transacylase): Dbct (5572378).
Step 4: Enzyme N6-(dihydrolipoyl)lysine => Enzyme N6-(lipoyl)lysine. Enzyme N6-(dihydrolipoyl)lysine + NAD+ <=> Enzyme N6-(lipoyl)lysine + NADH + H+ (R07618, EC 1.8.1.4). Catalysed by dihydrolipoyl dehydrogenase: 5568521.
Step 5: From the product of step 3: 3-Methylbutanoyl-CoA => 3-Methylcrotonyl-CoA. 3-Methylbutanoyl-CoA + FAD <=> 3-Methylcrotonyl-CoA + FADH2 (R04095, EC 1.3.8.4, 1.3.8.7). Catalysed by acyl-CoA dehydrogenase: Mcad (5564469); isovaleryl-CoA dehydrogenase: 5577139.
Step 6: 3-Methylcrotonyl-CoA => 3-Methylglutaconyl-CoA. ATP + 3-Methylcrotonyl-CoA + HCO3- <=> ADP + Orthophosphate + 3-Methylglutaconyl-CoA (R04138, EC 6.4.1.4). Catalysed by 3-methylcrotonyl-CoA carboxylase alpha subunit: Mccc1 (5573091); 3-methylcrotonyl-CoA carboxylase beta subunit: Mccc2 (5579025).
Step 7: 3-Methylglutaconyl-CoA <=> (S)-3-Hydroxy-3-methylglutaryl-CoA. (S)-3-Hydroxy-3-methylglutaryl-CoA <=> 3-Methylglutaconyl-CoA + H2O (R02085, EC 4.2.1.18). Catalysed by methylglutaconyl-CoA hydratase: 5572081.
Step 8: (S)-3-Hydroxy-3-methylglutaryl-CoA => Acetoacetate. (S)-3-Hydroxy-3-methylglutaryl-CoA <=> Acetyl-CoA + Acetoacetate (R01360, EC 4.1.3.4). Catalysed by hydroxymethylglutaryl-CoA lyase: 5573392.

[Further reactions]
3-Methyl-2-oxobutanoic acid + Thiamin diphosphate => 2-Methyl-1-hydroxypropyl-ThPP. 3-Methyl-2-oxobutanoic acid + Thiamin diphosphate <=> 2-Methyl-1-hydroxypropyl-ThPP + CO2 (R07599, EC 1.2.4.4). Catalysed by 2-oxoisovalerate dehydrogenase E1 component subunit alpha: BckdhA; 2-oxoisovalerate dehydrogenase E1 component subunit beta: BckdhB.
2-Methyl-1-hydroxypropyl-ThPP + Enzyme N6-(lipoyl)lysine <=> [Dihydrolipoyllysine-residue (2-methylpropanoyl)transferase] S-(2-methylpropanoyl)dihydrolipoyllysine + Thiamin diphosphate (R07600, EC 1.2.4.4). Catalysed by 2-oxoisovalerate dehydrogenase E1 component subunit alpha: BckdhA; 2-oxoisovalerate dehydrogenase E1 component subunit beta: BckdhB.
(S)-3-Methyl-2-oxopentanoic acid + Thiamin diphosphate => 2-Methyl-1-hydroxybutyl-ThPP. (S)-3-Methyl-2-oxopentanoic acid + Thiamin diphosphate <=> 2-Methyl-1-hydroxybutyl-ThPP + CO2 (R07603, EC 1.2.4.4). Catalysed by 2-oxoisovalerate dehydrogenase E1 component subunit alpha: BckdhA; 2-oxoisovalerate dehydrogenase E1 component subunit beta: BckdhB.
Enzyme N6-(lipoyl)lysine + 2-Methyl-1-hydroxybutyl-ThPP => [Dihydrolipoyllysine-residue (2-methylpropanoyl)transferase] S-(2-methylbutanoyl)dihydrolipoyllysine + Thiamin diphosphate. 2-Methyl-1-hydroxybutyl-ThPP + Enzyme N6-(lipoyl)lysine <=> [Dihydrolipoyllysine-residue (2-methylpropanoyl)transferase] S-(2-methylbutanoyl)dihydrolipoyllysine + Thiamin diphosphate (R07604, EC 1.2.4.4). Catalysed by 2-oxoisovalerate dehydrogenase E1 component subunit alpha: BckdhA; 2-oxoisovalerate dehydrogenase E1 component subunit beta: BckdhB.
[Dihydrolipoyllysine-residue (2-methylpropanoyl)transferase] S-(2-methylbutanoyl)dihydrolipoyllysine => (S)-2-Methylbutanoyl-CoA + Enzyme N6-(dihydrolipoyl)lysine. (S)-2-Methylbutanoyl-CoA + Enzyme N6-(dihydrolipoyl)lysine <=> CoA + [Dihydrolipoyllysine-residue (2-methylpropanoyl)transferase] S-(2-methylbutanoyl)dihydrolipoyllysine (R03174, EC 2.3.1.168). Catalysed by 2-oxoisovalerate dehydrogenase E2 component (dihydrolipoyl transacylase): Dbct.
(S)-2-Methylbutanoyl-CoA => 2-Methylbut-2-enoyl-CoA. (S)-2-Methylbutanoyl-CoA + Acceptor <=> 2-Methylbut-2-enoyl-CoA + Reduced acceptor (R03172, EC 1.3.8.1, 1.3.8.5, 1.3.8.7). Catalysed by butyryl-CoA dehydrogenase: 110680419, 5564156, 5564158, 5566975; acyl-CoA dehydrogenase: Mcad; short-chain 2-methylacyl-CoA dehydrogenase: 5569333.
2-Methylbut-2-enoyl-CoA => (2S,3S)-3-Hydroxy-2-methylbutanoyl-CoA. (2S,3S)-3-Hydroxy-2-methylbutanoyl-CoA <=> 2-Methylbut-2-enoyl-CoA + H2O (R04204, EC 4.2.1.17). Catalysed by enoyl-CoA hydratase: Echs1 (5563904); enoyl-CoA hydratase / long-chain 3-hydroxyacyl-CoA dehydrogenase: Mtpalpha (5572923).
(2S,3S)-3-Hydroxy-2-methylbutanoyl-CoA <=> 2-Methylacetoacetyl-CoA. (2S,3S)-3-Hydroxy-2-methylbutanoyl-CoA + NAD+ <=> 2-Methylacetoacetyl-CoA + NADH + H+ (R04203, EC 1.1.1.178, 1.1.1.35). Catalysed by 3-hydroxyacyl-CoA dehydrogenase: 5576217; 3-hydroxyacyl-CoA dehydrogenase / 3-hydroxy-2-methylbutyryl-CoA dehydrogenase: 5571801, 5571804.
2-Methylacetoacetyl-CoA => Propanoyl-CoA + Acetyl-CoA. Propanoyl-CoA + Acetyl-CoA <=> CoA + 2-Methylacetoacetyl-CoA (R00927, EC 2.3.1.16). Catalysed by acetyl-CoA acyltransferase 2: yip2 (5573712); acetyl-CoA acyltransferase: Mtpbeta (5574197).
Acetyl-CoA <=> Acetoacetyl-CoA. 2 Acetyl-CoA <=> CoA + Acetoacetyl-CoA (R00238, EC 2.3.1.16, 2.3.1.9). Catalysed by acetyl-CoA C-acetyltransferase: Acat1 (5568202), Acat2 (5568498); acetyl-CoA acyltransferase 2: yip2; acetyl-CoA acyltransferase: Mtpbeta.
Acetyl-CoA + Acetoacetyl-CoA => (S)-3-Hydroxy-3-methylglutaryl-CoA. (S)-3-Hydroxy-3-methylglutaryl-CoA + CoA <=> Acetyl-CoA + H2O + Acetoacetyl-CoA (R01978, EC 2.3.3.10). Catalysed by hydroxymethylglutaryl-CoA synthase: 5566126.
[Dihydrolipoyllysine-residue (2-methylpropanoyl)transferase] S-(2-methylpropanoyl)dihydrolipoyllysine => 2-Methylpropanoyl-CoA + Enzyme N6-(dihydrolipoyl)lysine. 2-Methylpropanoyl-CoA + Enzyme N6-(dihydrolipoyl)lysine <=> CoA + [Dihydrolipoyllysine-residue (2-methylpropanoyl)transferase] S-(2-methylpropanoyl)dihydrolipoyllysine (R02662, EC 2.3.1.168). Catalysed by 2-oxoisovalerate dehydrogenase E2 component (dihydrolipoyl transacylase): Dbct.
2-Methylpropanoyl-CoA => 2-Methylprop-2-enoyl-CoA. 2-Methylpropanoyl-CoA + Acceptor <=> 2-Methylprop-2-enoyl-CoA + Reduced acceptor (R02661, EC 1.3.8.1, 1.3.8.5, 1.3.8.7). Catalysed by butyryl-CoA dehydrogenase: 110680419, 5564156, 5564158, 5566975; acyl-CoA dehydrogenase: Mcad; short-chain 2-methylacyl-CoA dehydrogenase: 5569333.
2-Methylprop-2-enoyl-CoA => (S)-3-Hydroxyisobutyryl-CoA. 2-Methylprop-2-enoyl-CoA + H2O <=> (S)-3-Hydroxyisobutyryl-CoA (R04224, EC 4.2.1.17). Catalysed by enoyl-CoA hydratase: Echs1; enoyl-CoA hydratase / long-chain 3-hydroxyacyl-CoA dehydrogenase: Mtpalpha.
(S)-3-Hydroxyisobutyryl-CoA => (S)-3-Hydroxyisobutyrate. (S)-3-Hydroxyisobutyryl-CoA + H2O <=> CoA + (S)-3-Hydroxyisobutyrate (R05064, EC 3.1.2.4). Catalysed by 3-hydroxyisobutyryl-CoA hydrolase: 110680500, 5572727.
(S)-3-Hydroxyisobutyrate <=> (S)-Methylmalonate semialdehyde. (S)-3-Hydroxyisobutyrate + NAD+ <=> (S)-Methylmalonate semialdehyde + NADH + H+ (R05066, EC 1.1.1.31). Catalysed by 3-hydroxyisobutyrate/3-hydroxypropionate dehydrogenase: 5578900.
(S)-Methylmalonate semialdehyde => Methylmalonate. (S)-Methylmalonate semialdehyde + NAD+ + H2O <=> Methylmalonate + NADH + H+ (R03869, EC 1.2.1.3). Catalysed by aldehyde dehydrogenase (NAD+): 5563729, Aldh (5571397), 5572673, 5575933; aldehyde dehydrogenase family 7 member A1: 110678056, 5575285.
Methylmalonate => (R)-Methylmalonyl-CoA. Methylmalonate + CoA + ATP <=> (R)-Methylmalonyl-CoA + AMP + Diphosphate (R03383, EC 6.2.1.-). Catalysed by malonyl-CoA/methylmalonyl-CoA synthetase: Acsf3 (5578522).
3-Methylcrotonyl-CoA <=> 3-Hydroxyisovaleryl-CoA. 3-Hydroxyisovaleryl-CoA <=> 3-Methylcrotonyl-CoA + H2O (R04137, EC 4.2.1.17). Catalysed by enoyl-CoA hydratase: Echs1; enoyl-CoA hydratase / long-chain 3-hydroxyacyl-CoA dehydrogenase: Mtpalpha.
Acetoacetate <=> Acetoacetyl-CoA. Succinyl-CoA + Acetoacetate <=> Succinate + Acetoacetyl-CoA (R00410, EC 2.8.3.5). Catalysed by 3-oxoacid CoA-transferase: SCOT (5574420).
L-Valine <=> 3-Methyl-2-oxobutanoic acid. L-Valine + 2-Oxoglutarate <=> 3-Methyl-2-oxobutanoic acid + L-Glutamate (R01214, EC 2.6.1.42). Catalysed by branched-chain amino acid aminotransferase: Bcat.
(R)-3-Amino-2-methylpropanoate <=> 2-Methyl-3-oxopropanoate. (R)-3-Amino-2-methylpropanoate + Pyruvate <=> 2-Methyl-3-oxopropanoate + L-Alanine (R02050, EC 2.6.1.40). Catalysed by alanine-glyoxylate transaminase / (R)-3-amino-2-methylpropionate-pyruvate transaminase: 5565436.
2-Methyl-3-oxopropanoate => Propanoyl-CoA. 2-Methyl-3-oxopropanoate + CoA + NAD+ <=> Propanoyl-CoA + CO2 + NADH + H+ (R00922, EC 1.2.1.27). Catalysed by malonate-semialdehyde dehydrogenase (acetylating) / methylmalonate-semialdehyde dehydrogenase: 5568558.
L-Isoleucine <=> (S)-3-Methyl-2-oxopentanoic acid. L-Isoleucine + 2-Oxoglutarate <=> (S)-3-Methyl-2-oxopentanoic acid + L-Glutamate (R02199, EC 2.6.1.42). Catalysed by branched-chain amino acid aminotransferase: Bcat.
L-3-Aminoisobutanoate <=> (S)-Methylmalonate semialdehyde. L-3-Aminoisobutanoate + 2-Oxoglutarate <=> (S)-Methylmalonate semialdehyde + L-Glutamate (R04188, EC 2.6.1.22). Catalysed by 4-aminobutyrate aminotransferase / (S)-3-amino-2-methylpropionate transaminase: Gabat (5576553).

[Modules complete in this genome]
Leucine degradation, leucine => acetoacetate + acetyl-CoA (M00036)
